CMP-3-deoxy-D-manno-octulosonate biosynthesis in Adhaeribacter arboris

Class: Nucleotide-sugar biosynthesis. Proteins placed by automatic annotation (unreviewed entries).

Sub-pathway: CMP-3-deoxy-D-manno-octulosonate from 3-deoxy-D-manno-octulosonate and CTP
Step 1 of 1: 3-deoxy-manno-octulosonate cytidylyltransferase (EC 2.7.7.38). Genes: kdsB (AHMF7605_00950, A0A2T2Y9L7)
  3-deoxy-alpha-D-manno-oct-2-ulosonate + CTP = CMP-3-deoxy-beta-D-manno-octulosonate + diphosphate [RHEA:23448]
